Organism: Cafeteria roenbergensis. Proteins placed by automatic annotation (unreviewed entries).

Other members. Genes: FNF29_00220 (A0A5A8CYQ2)

Pathway: 7,8-dihydroneopterin triphosphate biosynthesis (cofactor biosynthesis) in Cafeteria roenbergensis.
